Potri.002G168700 targets
Populus trichocarpa, PlantRegMap

Method: promoter motif matches that lie in conserved elements or pass the FunTFBS conservation filter

Targets with a functional binding site (FunTFBS) (8):
Potri.007G099400, Potri.010G145400, Potri.013G091200, Potri.001G072000, Potri.017G022100, Potri.009G013600, Potri.012G019900, Potri.006G243300

Targets with a motif in a conserved element (80):
Potri.004G072000, Potri.002G065400, Potri.005G132900, Potri.006G080800, Potri.018G058800, Potri.014G185700, Potri.014G185400, Potri.008G223900, Potri.011G154400, Potri.018G015800, Potri.001G166000, Potri.001G239300, Potri.005G133100, Potri.002G113400, Potri.007G051200, Potri.019G117300, Potri.008G101400, Potri.011G143100, Potri.014G059600, Potri.011G075000, Potri.004G103900, Potri.001G316000, Potri.019G106500, Potri.019G107500, Potri.013G041400,
Potri.010G031600, Potri.019G115600, Potri.008G224600, Potri.014G186600, Potri.T141000, Potri.019G058300, Potri.010G036400, Potri.005G132700, Potri.017G110100, Potri.010G129600, Potri.005G132500, Potri.008G193400, Potri.010G132700, Potri.019G117400, Potri.008G116700, Potri.008G093300, Potri.014G103100, Potri.010G083500, Potri.019G106100, Potri.015G075300, Potri.T006700, Potri.011G074900, Potri.002G196800, Potri.007G095900, Potri.011G058200,
Potri.019G129800, Potri.019G058400, Potri.T140800, Potri.001G014800, Potri.005G260400, Potri.008G006700, Potri.018G070900, Potri.005G132300, Potri.008G111200, Potri.003G115200, Potri.014G006200, Potri.008G084600, Potri.005G132800, Potri.T006600, Potri.015G116700, Potri.006G139700, Potri.012G113900, Potri.004G131100, Potri.T140900, Potri.008G063400, Potri.T141200, Potri.003G138600, Potri.013G066600, Potri.008G224500, Potri.006G239700,
Potri.002G113700, Potri.014G186000, Potri.017G149000, Potri.006G154500, Potri.006G214300
